Organism: Ceratophyllum demersum
Source: MapMan bin assignment (PLAZA 5.0)

Genes assigned to this bin (1):
- CDE05G0081

MapMan bin: Amino acid metabolism > biosynthesis > glutamate family > glutamate-derived amino acids > ornithine > N2-acetylornithine:glutamate acetyltransferase
Identifier: 4.1.1.1.1.5
Parent bin: Amino acid metabolism > biosynthesis > glutamate family > glutamate-derived amino acids > ornithine
